L-tryptophan biosynthesis in Rufibacter immobilis

Class: Amino-acid biosynthesis. Proteins placed by automatic annotation (unreviewed entries).

Sub-pathway: L-tryptophan from chorismate
Step 2 of 5: anthranilate phosphoribosyltransferase (EC 2.4.2.18). Genes: trpD (EFA69_17565, A0A3M9MQW5)
  N-(5-phospho-beta-D-ribosyl)anthranilate + diphosphate = 5-phospho-alpha-D-ribose 1-diphosphate + anthranilate [RHEA:11768]
Step 3 of 5: phosphoribosylanthranilate isomerase (EC 5.3.1.24). Genes: EFA69_16425 (A0A3M9MQB2), trpF (EFA69_17555, A0A3M9MRR3)
  N-(5-phospho-beta-D-ribosyl)anthranilate = 1-(2-carboxyphenylamino)-1-deoxy-D-ribulose 5-phosphate [RHEA:21540]
Step 4 of 5: indole-3-glycerol-phosphate synthase (EC 4.1.1.48). Genes: trpC (EFA69_17560, A0A3M9MT45)
  1-(2-carboxyphenylamino)-1-deoxy-D-ribulose 5-phosphate + H(+) = (1S,2R)-1-C-(indol-3-yl)glycerol 3-phosphate + CO2 + H2O [RHEA:23476]
Step 5 of 5: tryptophan synthase (EC 4.2.1.20). Genes: trpB (EFA69_17550, A0A3M9MQW0), trpA (EFA69_17545, A0A3M9MUM4)
  (1S,2R)-1-C-(indol-3-yl)glycerol 3-phosphate + L-serine = D-glyceraldehyde 3-phosphate + L-tryptophan + H2O [RHEA:10532]
